Organism: Populus trichocarpa
Source: PlantRegMap
Method: promoter scan with the factor's binding motif, no further support

Genes with the motif in their promoter (393):
Potri.019G064300, Potri.015G045900, Potri.019G102400, Potri.014G093600, Potri.008G120700, Potri.016G137400, Potri.012G103900, Potri.004G175200, Potri.007G103200, Potri.019G064100, Potri.008G035900, Potri.005G075200, Potri.004G135400, Potri.016G042400, Potri.005G173100, Potri.001G134100, Potri.006G234400, Potri.009G016900, Potri.010G133700, Potri.018G047800, Potri.010G089000, Potri.011G011100, Potri.007G108000, Potri.T031200, Potri.001G311800,
Potri.003G204100, Potri.002G169700, Potri.017G103500, Potri.017G034000, Potri.011G002400, Potri.019G074800, Potri.002G119600, Potri.008G080600, Potri.008G021000, Potri.005G243400, Potri.010G112600, Potri.009G015200, Potri.006G197900, Potri.010G230600, Potri.002G224900, Potri.019G030300, Potri.014G123300, Potri.003G074800, Potri.005G023900, Potri.014G013500, Potri.015G063600, Potri.010G173100, Potri.018G100900, Potri.008G021100, Potri.010G008400,
Potri.015G046700, Potri.001G347100, Potri.006G234700, Potri.001G429300, Potri.008G201000, Potri.019G104200, Potri.008G093800, Potri.015G068100, Potri.004G190700, Potri.010G055100, Potri.012G028700, Potri.002G120100, Potri.015G027400, Potri.010G201500, Potri.005G193500, Potri.016G046900, Potri.018G023900, Potri.014G012000, Potri.002G021000, Potri.016G054000, Potri.007G092500, Potri.005G154100, Potri.T107900, Potri.016G005400, Potri.015G122900,
Potri.005G085400, Potri.006G281400, Potri.002G200000, Potri.010G190500, Potri.005G022200, Potri.001G235300, Potri.002G197400, Potri.012G101800, Potri.006G081800, Potri.T032600, Potri.018G133800, Potri.007G141600, Potri.001G374500, Potri.019G092700, Potri.016G061700, Potri.019G120400, Potri.006G281300, Potri.017G110600, Potri.006G058500, Potri.015G100100, Potri.009G094400, Potri.009G072300, Potri.014G068100, Potri.018G014900, Potri.018G113100,
Potri.005G010800, Potri.004G060600, Potri.014G004100, Potri.003G171300, Potri.010G078400, Potri.003G194300, Potri.014G196400, Potri.018G031200, Potri.008G127600, Potri.009G094600, Potri.001G023500, Potri.001G468900, Potri.011G126600, Potri.018G142200, Potri.002G161300, Potri.013G099800, Potri.014G160400, Potri.013G021500, Potri.002G163400, Potri.001G022300, Potri.011G079000, Potri.011G085400, Potri.005G213300, Potri.016G010600, Potri.018G014700,
Potri.002G149500, Potri.014G101400, Potri.002G249000, Potri.003G187500, Potri.003G081400, Potri.001G312900, Potri.006G148000, Potri.014G079200, Potri.001G014600, Potri.T108900, Potri.003G088100, Potri.012G134500, Potri.012G017900, Potri.001G042000, Potri.002G038300, Potri.010G206300, Potri.010G201000, Potri.011G099100, Potri.002G164000, Potri.006G095700, Potri.002G134200, Potri.T072800, Potri.014G168600, Potri.002G120900, Potri.009G109700,
Potri.006G001500, Potri.016G119800, Potri.001G156600, Potri.004G196500, Potri.001G040300, Potri.016G078500, Potri.011G017500, Potri.007G103100, Potri.001G111100, Potri.011G158900, Potri.019G004000, Potri.006G180300, Potri.002G024200, Potri.014G010200, Potri.017G002900, Potri.013G017100, Potri.018G053100, Potri.018G065200, Potri.005G225400, Potri.016G041900, Potri.001G311600, Potri.010G033300, Potri.006G156500, Potri.001G278900, Potri.009G006400,
Potri.007G070000, Potri.019G081100, Potri.010G016400, Potri.015G007800, Potri.T038700, Potri.003G133300, Potri.017G013100, Potri.001G072700, Potri.016G100000, Potri.002G020400, Potri.011G103100, Potri.T181300, Potri.006G252100, Potri.009G042400, Potri.005G212000, Potri.013G123400, Potri.006G191400, Potri.006G228500, Potri.009G138900, Potri.006G091300, Potri.002G249300, Potri.005G243100, Potri.007G043600, Potri.015G109300, Potri.010G005200,
Potri.017G013000, Potri.018G072200, Potri.001G351800, Potri.010G005600, Potri.004G178900, Potri.019G074400, Potri.008G182300, Potri.015G137700, Potri.006G207300, Potri.019G119400, Potri.007G138100, Potri.T075900, Potri.010G170300, Potri.012G036600, Potri.008G028600, Potri.017G093600, Potri.008G093900, Potri.018G088400, Potri.011G077700, Potri.019G048000, Potri.014G105000, Potri.001G034200, Potri.012G139800, Potri.001G089700, Potri.004G057400,
Potri.001G030200, Potri.009G133000, Potri.001G047900, Potri.016G022800, Potri.019G110000, Potri.008G019300, Potri.004G220800, Potri.T105500, Potri.004G205600, Potri.005G236000, Potri.001G290600, Potri.004G107000, Potri.007G087100, Potri.019G036800, Potri.017G125400, Potri.001G414000, Potri.018G096500, Potri.009G007600, Potri.006G041700, Potri.013G015400, Potri.003G124200, Potri.005G173000, Potri.005G190600, Potri.005G079600, Potri.015G103700,
Potri.014G181700, Potri.015G033300, Potri.018G141100, Potri.004G139400, Potri.009G110800, Potri.013G101700, Potri.009G051900, Potri.011G014800, Potri.018G044600, Potri.001G224400, Potri.007G085800, Potri.001G404700, Potri.004G201200, Potri.012G143300, Potri.018G096400, Potri.016G034800, Potri.017G137800, Potri.001G020500, Potri.010G046300, Potri.019G089900, Potri.012G015900, Potri.007G033400, Potri.014G068800, Potri.016G008200, Potri.009G114600,
Potri.001G100200, Potri.003G160400, Potri.007G113500, Potri.019G037300, Potri.003G007000, Potri.017G000200, Potri.014G048200, Potri.005G199800, Potri.005G088700, Potri.019G084000, Potri.014G070500, Potri.010G042700, Potri.003G024700, Potri.004G002400, Potri.003G082200, Potri.018G146300, Potri.011G135600, Potri.009G051500, Potri.002G007500, Potri.019G018400, Potri.008G145600, Potri.008G136000, Potri.009G062600, Potri.010G006600, Potri.007G095100,
Potri.T141300, Potri.006G082100, Potri.006G097300, Potri.003G059900, Potri.006G196300, Potri.T032800, Potri.019G076100, Potri.014G033400, Potri.010G130300, Potri.017G077500, Potri.005G117300, Potri.001G081400, Potri.006G024900, Potri.001G102800, Potri.014G137000, Potri.006G153700, Potri.010G100400, Potri.019G060500, Potri.012G009400, Potri.001G001300, Potri.002G220900, Potri.001G121700, Potri.017G028500, Potri.019G094900, Potri.004G130200,
Potri.012G076700, Potri.006G218100, Potri.004G173000, Potri.009G146400, Potri.018G016400, Potri.010G094900, Potri.001G059100, Potri.017G080600, Potri.010G001700, Potri.009G036200, Potri.013G101100, Potri.013G083700, Potri.003G065400, Potri.006G075600, Potri.013G071800, Potri.002G140700, Potri.009G110000, Potri.017G063100, Potri.001G188600, Potri.002G004200, Potri.015G068400, Potri.014G048900, Potri.018G147700, Potri.009G076300, Potri.008G149400,
Potri.016G137600, Potri.012G128300, Potri.016G118000, Potri.012G036900, Potri.011G158700, Potri.011G090400, Potri.003G203000, Potri.011G099000, Potri.011G009800, Potri.012G104800, Potri.T158800, Potri.007G058000, Potri.004G145100, Potri.010G250400, Potri.010G222900, Potri.014G086900, Potri.013G115200, Potri.011G004700, Potri.009G147500, Potri.001G418100, Potri.004G221300, Potri.011G160900, Potri.T151500, Potri.005G051100, Potri.013G061700,
Potri.003G093100, Potri.003G210100, Potri.010G182800, Potri.005G217500, Potri.007G064500, Potri.003G131800, Potri.T071700, Potri.019G103100, Potri.012G018000, Potri.011G116500, Potri.001G156500, Potri.001G312400, Potri.008G060100, Potri.002G023500, Potri.011G085300, Potri.005G200500, Potri.004G042800, Potri.010G240900

Regulon: Potri.008G156100 targets
